Organism: Pluvianellus socialis. Proteins placed by automatic annotation (unreviewed entries).

Sub-pathway: betaine aldehyde from choline (cytochrome c reductase route)
Step 1 of 1: choline dehydrogenase (EC 1.1.99.1). Genes: Chdh (PLUSOC_R13711, A0A7L3CT45)
  choline + A = betaine aldehyde + AH2 [RHEA:17433]

Pathway: betaine biosynthesis via choline pathway (amine and polyamine biosynthesis) in Pluvianellus socialis.
